(S)-allantoin degradation in Moelleriella libera RCEF 2490

Class: Nitrogen metabolism. Proteins placed by automatic annotation (unreviewed entries).

Sub-pathway: allantoate from (S)-allantoin
Step 1 of 1: allantoinase (EC 3.5.2.5). Genes: AAL_04791 (A0A166PB27)
  (S)-allantoin + H2O = allantoate + H(+) [RHEA:17029]
